L-arginine biosynthesis in Thalassovita mediterranea

Class: Amino-acid biosynthesis. Proteins placed by automatic annotation (unreviewed entries).

Sub-pathway: N(2)-acetyl-L-ornithine from L-glutamate
Step 1 of 4: amino-acid N-acetyltransferase (EC 2.3.1.1); glutamate N-acetyltransferase (EC 2.3.1.35). Genes: argJ (TM5383_02756, A0A0P1GRX8)
  L-glutamate + acetyl-CoA = N-acetyl-L-glutamate + CoA + H(+) [RHEA:24292]
  N(2)-acetyl-L-ornithine + L-glutamate = N-acetyl-L-glutamate + L-ornithine [RHEA:15349]
Step 2 of 4: acetylglutamate kinase (EC 2.7.2.8). Genes: argB (TM5383_01808, A0A0P1HCM8)
  N-acetyl-L-glutamate + ATP = N-acetyl-L-glutamyl 5-phosphate + ADP [RHEA:14629]
Step 3 of 4: N-acetyl-gamma-glutamyl-phosphate reductase (EC 1.2.1.38). Genes: argC (TM5383_01070, A0A0P1GN44)
  N-acetyl-L-glutamate 5-semialdehyde + phosphate + NADP(+) = N-acetyl-L-glutamyl 5-phosphate + NADPH + H(+) [RHEA:21588]
Step 4 of 4: acetylornithine transaminase (EC 2.6.1.11). Genes: aruC (TM5383_00157, A0A0P1GL13)
  N(2)-acetyl-L-ornithine + 2-oxoglutarate = N-acetyl-L-glutamate 5-semialdehyde + L-glutamate [RHEA:18049]

Sub-pathway: carbamoyl phosphate from bicarbonate
Step 1 of 1: carbamoyl-phosphate synthase (glutamine-hydrolyzing) (EC 6.3.5.5). Genes: carA (TM5383_01076, A0A0P1GNI7)
  hydrogencarbonate + L-glutamine + 2 ATP + H2O = carbamoyl phosphate + L-glutamate + 2 ADP + phosphate + 2 H(+) [RHEA:18633]
  L-glutamine + H2O = L-glutamate + NH4(+) [RHEA:15889]
Step 1 of 1: carbamoyl-phosphate synthase (glutamine-hydrolyzing) (EC 6.3.5.5); carbamoyl-phosphate synthase (ammonia) (EC 6.3.4.16). Genes: carB (TM5383_00131, A0A0P1GZH1)
  hydrogencarbonate + L-glutamine + 2 ATP + H2O = carbamoyl phosphate + L-glutamate + 2 ADP + phosphate + 2 H(+) [RHEA:18633]
  hydrogencarbonate + NH4(+) + 2 ATP = carbamoyl phosphate + 2 ADP + phosphate + 2 H(+) [RHEA:18029]

Sub-pathway: L-arginine from L-ornithine and carbamoyl phosphate
Step 2 of 3: argininosuccinate synthase (EC 6.3.4.5). Genes: argG (TM5383_02724, A0A0P1H4D3)
  L-citrulline + L-aspartate + ATP = 2-(N(omega)-L-arginino)succinate + AMP + diphosphate + H(+) [RHEA:10932]
Step 3 of 3: argininosuccinate lyase (EC 4.3.2.1). Genes: argH1 (TM5383_01870, A0A0P1GQD8)
  2-(N(omega)-L-arginino)succinate = fumarate + L-arginine [RHEA:24020]
